One subsystem of EMBL GEMs Thermocrispum municipale DSM 44069, a genome-scale metabolic model of Thermocrispum municipale DSM 44069: 12 reactions and 20 genes.
The model file names no subsystems; reactions are grouped by the subsystem or pathway that their identifiers have in BiGG, VMH, KEGG or MetaCyc, so a group may be only a fragment of its pathway.

1. Oxoglutarate dehydrogenase (dihydrolipoamide S-succinyltransferase), EC 2.3.1.61
   CoA + S Succinyldihydrolipoamide → Succinyl-CoA + Dihydrolipoamide  (cytosol)
   Genes: WP_028850341.1

2. Succinyl-CoA synthetase (ADP-forming), EC 6.2.1.5
   ATP + CoA + Succinate ⇌ ADP + Phosphate + Succinyl-CoA  (cytosol)
   Genes: WP_028852163.1 and WP_028852164.1

3. Fumarate reductase
   Fumarate + Menaquinol 8 → Menaquinone 8 + Succinate  (cytosol)
   Genes: (WP_028849008.1 and WP_028849558.1 and WP_028849559.1 and WP_084612169.1) or (WP_028849558.1 and WP_028849559.1 and WP_028849560.1 and WP_084612169.1) or (WP_028849558.1 and WP_028849559.1 and WP_052344394.1 and WP_084612169.1)

4. Fumarate reductase, EC 1.3.99.1
   2-Demethylmenaquinol 8 + Fumarate → 2-Demethylmenaquinone 8 + Succinate  (cytosol)
   Genes: (WP_028849008.1 and WP_028849558.1 and WP_028849559.1 and WP_084612169.1) or (WP_028849558.1 and WP_028849559.1 and WP_028849560.1 and WP_084612169.1) or (WP_028849558.1 and WP_028849559.1 and WP_052344394.1 and WP_084612169.1)

5. Fumarase, EC 4.2.1.2
   Fumarate + H2O ⇌ L-Malate  (cytosol)
   Genes: WP_028849034.1 or WP_028849991.1

6. Malate dehydrogenase, EC 1.1.1.37
   L-Malate + NAD+ ⇌ H+ + NADH + Oxaloacetate  (cytosol)
   Genes: WP_028849451.1 or WP_084612223.1

7. Citrate synthase, EC 2.3.3.3
   Acetyl-CoA + H2O + Oxaloacetate → Citrate + CoA + H+  (cytosol)
   Genes: WP_043659582.1 or WP_052344529.1 or WP_052344776.1

8. Aconitase, EC 4.2.1.3
   Citrate ⇌ Isocitrate  (cytosol)
   Genes: WP_028850689.1

9. Isocitrate dehydrogenase (NADP), EC 1.1.1.42
   Isocitrate + NADP+ ⇌ 2-Oxoglutarate + CO2 + NADPH  (cytosol)
   Genes: WP_028852209.1

10. 2 oxoglutarate decarboxylase, EC 4.1.1.71
   2-Oxoglutarate + H+ → CO2 + Succinic semialdehyde  (cytosol)
   Genes: WP_084612215.1

11. Citrate lyase, EC 4.1.3.6
   Citrate → Acetate + Oxaloacetate  (cytosol)
   Genes: WP_028849665.1

12. Succinate dehydrogenase, EC 1.3.5.1
   FADH2 + Fumarate → FAD + Succinate  (cytosol)
   Genes: (WP_028849008.1 and WP_028849558.1 and WP_028849559.1 and WP_084612169.1) or (WP_028849558.1 and WP_028849559.1 and WP_028849560.1 and WP_084612169.1) or (WP_028849558.1 and WP_028849559.1 and WP_052344394.1 and WP_084612169.1)

Genes: WP_028850689.1, WP_028850341.1, WP_028849665.1, WP_043659582.1, WP_052344529.1, WP_052344776.1, WP_028849008.1, WP_028849558.1, WP_028849559.1, WP_084612169.1, WP_028849560.1, WP_052344394.1, WP_028849034.1, WP_028849991.1, WP_028852209.1, WP_028849451.1, WP_084612223.1, WP_084612215.1, WP_028852163.1, WP_028852164.1

Subsystem: Citric Acid Cycle